One subsystem of AGORA2 Bacteroides caccae ERR2221107, a genome-scale metabolic model of Bacteroides caccae ERR2221107, version 2.01: 3 reactions.

reaction | equation | compartment | EC | gene rule | PMID
beta-glucuronidase, hyaluronan degradation, periplasmatic | H2O + hyaluronan -> D-glucuronate + hyaluronan degradation product 1 | periplasm | - | - | -
beta-N-acetylhexosaminidase, hyaluronan degradation, periplasmatic | H2O + hyaluronan degradation product 1 -> N-acetyl-D-glucosamine + hyaluronan biosynthesis, precursor 1 | periplasm | - | - | -
beta-glucuronidase, hyaluronan degradation, periplasmatic | 2 H2O + hyaluronan biosynthesis, precursor 1 -> N-acetyl-D-glucosamine + D-glucuronate | periplasm | - | - | -

Subsystem: Hyaluronan metabolism